Multi-process regulation > RAM (Regulation of Ace2 and Morphogenesis) signalling
Malus domestica, MapMan bin assignment (PLAZA 5.0)

Identifier: 27.12
Parent bin: Multi-process regulation
Child terms with annotated genes: Multi-process regulation > RAM (Regulation of Ace2 and Morphogenesis) signalling > protein kinase component (NDR) (12); Multi-process regulation > RAM (Regulation of Ace2 and Morphogenesis) signalling > NDR-activator component (MOB1/2) (4); Multi-process regulation > RAM (Regulation of Ace2 and Morphogenesis) signalling > protein kinase component (SIK1) (2); Multi-process regulation > RAM (Regulation of Ace2 and Morphogenesis) signalling > scaffold component (MO25) (6); Multi-process regulation > RAM (Regulation of Ace2 and Morphogenesis) signalling > scaffold component (FRY) (2)

Multi-process regulation > RAM (Regulation of Ace2 and Morphogenesis) signalling > protein kinase component (NDR) (12):
MD02G1084400, MD05G1194400, MD05G1265100, MD08G1066200, MD08G1101000, MD10G1181100, MD10G1242800, MD13G1215300, MD15G1055000, MD15G1082200, MD15G1211700, MD16G1220500

Multi-process regulation > RAM (Regulation of Ace2 and Morphogenesis) signalling > NDR-activator component (MOB1/2) (4):
- MD15G1216600
- MD06G1014300
- MD00G1000800
- MD02G1090000

Multi-process regulation > RAM (Regulation of Ace2 and Morphogenesis) signalling > protein kinase component (SIK1) (2):
MD13G1060400, MD16G1059600

Multi-process regulation > RAM (Regulation of Ace2 and Morphogenesis) signalling > scaffold component (MO25) (6):
MD16G1180500, MD10G1334800, MD05G1359100, MD13G1179400, MD17G1111400, MD09G1120500

Multi-process regulation > RAM (Regulation of Ace2 and Morphogenesis) signalling > scaffold component (FRY) (2):
- MD09G1077600
- MD17G1067900
